2008672.3 (emmamglass/ProbioticsAndWomensHealth): Pyrimidine metabolism
Organism: Avrilella dinanensis
55 reactions and 47 genes.
The model file names no subsystems; reactions are grouped by the subsystem or pathway that their identifiers have in BiGG, VMH, KEGG or MetaCyc, so a group may be only a fragment of its pathway.
Gene identifiers with a prefix, such as coz:A3Q34_15925, appear to be sequence matches in KEGG and can belong to other species.

1. Cytidine-5'-Monophosphate Phosphoribohydrolase (rxn15049_c), EC 3.2.2.10
   H2O + CMP ⇌ Cytosine + alpha-D-Ribose 5-phosphate  (cytosol)
   Genes: coz:A3Q34_15925

2. Cytidine-5'-Monophosphate Phosphohydrolase (rxn32982_c), EC 3.1.3.5, 3.1.3.91
   H2O + CMP → Phosphate + Cytidine  (cytosol)
   Genes: ori:Q785_02475 or fat:DVK85_03515 or lut:Lupro_00155 or ibu:IB211_02953c

3. ATP:cytidine 5'-phosphotransferase (rxn00365_c), EC 2.7.1.-, 2.7.1.213, 2.7.1.48
   Cytidine + ATP ⇌ CMP + ADP + H+  (cytosol)
   Genes: tlt:OCC_10494 or fps:FP1119

4. dCTP:cytidine 5'-phosphotransferase (rxn01705_c), EC 2.7.1.48
   dCTP + Cytidine ⇌ CMP + H+ + dCDP  (cytosol)
   Genes: fps:FP1119

5. Cytidylate Kinase (rxn28376_c), EC 2.7.4.14, 2.7.4.25
   ATP + H+ + dCMP ⇌ dCDP + ADP  (cytosol)
   Genes: fco:FCOL_00315

6. Dcdp Phosphotransferase (rxn32308_c), EC 2.7.4.6
   ATP + dCDP ⇌ dCTP + ADP  (cytosol)
   Genes: fco:FCOL_07320

7. dCTP:uridine 5'-phosphotransferase (rxn01674_c), EC 2.7.1.48
   Uridine + dCTP ⇌ H+ + UMP + dCDP  (cytosol)
   Genes: fps:FP1119

8. ATP:uridine 5'-phosphotransferase (rxn38831_c), EC 2.7.1.48
   Uridine + ATP ⇌ UMP + ADP + H+  (cytosol)
   Genes: tlt:OCC_10494 or fps:FP1119

9. Ump Kinase (rxn32095_c), EC 2.7.4.14, 2.7.4.22, 2.7.4.4
   ATP + H+ + UMP ⇌ ADP + UDP  (cytosol)
   Genes: fbr:FBFL15_2981 or fco:FCOL_00315

10. Rxnqt-4150 (rxn31059_c), EC 3.1.3.5
   H2O + UMP → Phosphate + Uridine  (cytosol)
   Genes: ori:Q785_02475 or fat:DVK85_03515 or lut:Lupro_00155 or ibu:IB211_02953c

11. ITP:uridine 5'-phosphotransferase (rxn00715_c), EC 2.7.1.48
   ITP + Uridine ⇌ H+ + IDP + UMP  (cytosol)
   Genes: fps:FP1119

12. ITP:cytidine 5'-phosphotransferase (rxn00707_c), EC 2.7.1.48
   ITP + Cytidine ⇌ CMP + H+ + IDP  (cytosol)
   Genes: fps:FP1119

13. dUTP:uridine 5'-phosphotransferase (rxn01679_c), EC 2.7.1.48
   Uridine + dUTP ⇌ H+ + UMP + dUDP  (cytosol)
   Genes: fps:FP1119

14. dGTP:uridine 5'-phosphotransferase (rxn01370_c), EC 2.7.1.48
   dGTP + Uridine ⇌ H+ + UMP + dGDP  (cytosol)
   Genes: fps:FP1119

15. GTP:uridine 5'-phosphotransferase (rxn38833_c), EC 2.7.1.48
   GTP + Uridine ⇌ GDP + H+ + UMP  (cytosol)
   Genes: fps:FP1119

16. UTP:uridine 5'-phosphotransferase (rxn00712_c), EC 2.7.1.48
   UTP + Uridine ⇌ UDP + H+ + UMP  (cytosol)
   Genes: fps:FP1119

17. dTTP:uridine 5'-phosphotransferase (rxn01516_c), EC 2.7.1.48
   Uridine + TTP ⇌ H+ + UMP + dTDP  (cytosol)
   Genes: fps:FP1119

18. dATP:uridine 5'-phosphotransferase (rxn01129_c), EC 2.7.1.48
   dATP + Uridine ⇌ H+ + UMP + dADP  (cytosol)
   Genes: fps:FP1119

19. dATP:cytidine 5'-phosphotransferase (rxn01128_c), EC 2.7.1.48
   dATP + Cytidine ⇌ CMP + H+ + dADP  (cytosol)
   Genes: fps:FP1119

20. Dtdp Phosphotransferase (rxn32898_c), EC 2.7.4.6
   dTDP + ATP ⇌ ADP + TTP  (cytosol)
   Genes: fco:FCOL_07320

21. dTTP:cytidine 5'-phosphotransferase (rxn01515_c), EC 2.7.1.48
   TTP + Cytidine ⇌ CMP + H+ + dTDP  (cytosol)
   Genes: fps:FP1119

22. ATP:dTMP phosphotransferase (rxn01513_c), EC 2.7.4.12, 2.7.4.13, 2.7.4.9
   ATP + H+ + dTMP ⇌ ADP + dTDP  (cytosol)

23. dGTP:cytidine 5'-phosphotransferase (rxn01510_c), EC 2.7.1.48
   dGTP + Cytidine ⇌ CMP + H+ + dGDP  (cytosol)
   Genes: fps:FP1119

24. Dudp Phosphotransferase (rxn33340_c), EC 2.7.4.6
   dUDP + ATP ⇌ ADP + dUTP  (cytosol)
   Genes: fco:FCOL_07320

25. Dutp Pyrophosphatase (rxn32257_c), EC 3.6.1.19, 3.6.1.23
   dUTP + H2O → PPi + 2 H+ + dUMP  (cytosol)
   Genes: fse:DI487_01475 or kos:KORDIASMS9_01265 or fcr:HYN56_13125

26. 5'-Nucleotidase (Dump) (rxn29956_c), EC 3.1.3.5
   dUMP + H2O → Deoxyuridine + Phosphate  (cytosol)
   Genes: ori:Q785_02475 or fat:DVK85_03515 or lut:Lupro_00155 or ibu:IB211_02953c

27. ATP:deoxyuridine 5'-phosphotransferase (rxn01518_c), EC 2.7.1.21
   ATP + Deoxyuridine ⇌ ADP + H+ + dUMP  (cytosol)
   Genes: fin:KQS_01255

28. 5,10-Methylenetetrahydrofolate:dUMP C-methyltransferase (rxn32556_c), EC 2.1.1.45
   5-10-Methylenetetrahydrofolate + dUMP → dTMP + Dihydrofolate  (cytosol)
   Genes: fmg:HYN48_05710

29. 5'-nucleotidase (dTMP) (rxn29955_c), EC 3.1.3.35, 3.1.3.5
   dTMP + H2O → Thymidine + Phosphate  (cytosol)
   Genes: ori:Q785_02475 or fat:DVK85_03515 or lut:Lupro_00155 or ibu:IB211_02953c

30. ATP:thymidine 5'-phosphotransferase (rxn01143_c), EC 2.7.1.21
   Thymidine + ATP ⇌ dTMP + ADP + H+  (cytosol)
   Genes: fin:KQS_01255

31. Dcmp Aminohydrolase (rxn31917_c), EC 3.5.4.12
   H2O + H+ + dCMP ⇌ NH3 + dUMP  (cytosol)
   Genes: falb:HYN59_03085

32. Atp:Dump Phosphotransferase (rxn01517_c), EC 2.7.4.4, 2.7.4.9
   ATP + H+ + dUMP ⇌ dUDP + ADP  (cytosol)

33. 2'-Deoxyuridine 5'-diphosphate:oxidized-thioredoxin (rxn30431_c), EC 1.17.4.1
   UDP + trdrd ⇌ H2O + dUDP + trdox  (cytosol)
   Genes: salt:AO058_14255 or psn:Pedsa_1249

34. dUTP:cytidine 5'-phosphotransferase (rxn01706_c), EC 2.7.1.48
   dUTP + Cytidine ⇌ CMP + H+ + dUDP  (cytosol)
   Genes: fps:FP1119

35. Thioredoxin Reductase (Nadph) (rxn32758_c), EC 1.6.4.5, 1.8.1.9
   trdox + NADPH + H+ ⇌ trdrd + NADP  (cytosol)
   Genes: csta:CSTAT_08615 or tsm:ASU32_13775 or elm:ELI_0642 or git:C6V83_10585 or cth:Cthe_1946 or sphz:E3D81_00260 or tpr:Tpau_2496 or fin:KQS_00810 or bcoh:BC6307_10200 or fpal:HYN49_08920 or mgi:Mflv_3670

36. 2'-Deoxycytidine diphosphate:oxidized-thioredoxin 2'-oxidoreductase (rxn30430_c), EC 1.17.4.1
   CDP + trdrd ⇌ H2O + dCDP + trdox  (cytosol)
   Genes: salt:AO058_14255 or psn:Pedsa_1249

37. UTP:cytidine 5'-phosphotransferase (rxn00368_c), EC 2.7.1.48
   UTP + Cytidine ⇌ UDP + CMP + H+  (cytosol)
   Genes: fps:FP1119

38. GTP:cytidine 5'-phosphotransferase (rxn00369_c), EC 2.7.1.-, 2.7.1.48
   GTP + Cytidine ⇌ GDP + CMP + H+  (cytosol)
   Genes: fps:FP1119

39. CARBPSYN-RXN (rxn38060_c), EC 6.3.5.5
   H2O + 2 ATP + L-Glutamine + H2CO3 → 2 ADP + Phosphate + L-Glutamate + 2 H+ + Carbamoylphosphate  (cytosol)
   Genes: fki:FK004_18905 or haxi:HAALTHF_04080n or fse:DI487_03825

40. ASPCARBTRANS-RXN (rxn35448_c), EC 2.1.3.2
   Carbamoylphosphate + L-Aspartate → N-Carbamoyl-L-aspartate + Phosphate + H+  (cytosol)
   Genes: fnk:E1750_02510

41. Dihydroorotase (rxn35449_c), EC 3.5.2.3
   H+ + N-Carbamoyl-L-aspartate ⇌ S-Dihydroorotate + H2O  (cytosol)
   Genes: cpip:CJF12_11605 or fgl:EM308_09550

42. (S)-dihydroorotate:quinone oxidoreductase (rxn31423_c), EC 1.3.5.2
   Chinone + S-Dihydroorotate ⇌ Quinol + Orotate  (cytosol)
   Genes: fpal:HYN49_09755

43. OPRT (rxn38243_c), EC 2.4.2.10
   Orotidylic acid + PPi + H+ ⇌ Orotate + PRPP  (cytosol)
   Genes: myr:MYRA21_1971

44. UMP diphosphorylase (rxn29942_c), EC 2.4.2.9
   Uracil + PRPP → PPi + H+ + UMP  (cytosol)
   Genes: fpsz:AMR72_00825 or mod:AS202_01020

45. 3-Hydroxypropionate:Nadp+ Oxidoreductase (rxn16149_c), EC 1.1.1.-, 1.1.1.298
   Hydracrylic acid + NADP ⇌ 3-Oxopropanoate + NADPH + H+  (cytosol)
   Genes: ebv:F0358_01265 or lib:E4T55_08220 or camp:CFT03427_0967

46. R09983 (rxn16829_c), EC 3.5.1.-
   (2Z)-3-aminoprop-2-enoate + H2O + H+ ⇌ NH3 + 3-Oxopropanoate  (cytosol)
   Genes: sphq:BWQ93_13770

47. ODCase (rxn38244_c), EC 4.1.1.23
   H+ + Orotidylic acid → CO2 + UMP  (cytosol)
   Genes: fse:DI487_01800

48. Cytidylate Kinase (rxn27766_c), EC 2.7.4.14, 2.7.4.25
   ATP + CMP + H+ ⇌ ADP + CDP  (cytosol)
   Genes: fco:FCOL_00315

49. ATP:CDP phosphotransferase (rxn32981_c), EC 2.7.4.6
   ATP + CDP ⇌ ADP + CTP  (cytosol)
   Genes: fco:FCOL_07320

50. ATP:UDP phosphotransferase (rxn33550_c), EC 2.7.4.6
   ATP + UDP ⇌ ADP + UTP  (cytosol)
   Genes: fco:FCOL_07320

51. CTP synthase (rxn33242_c), EC 6.3.4.2
   UTP + H2O + ATP + L-Glutamine → ADP + Phosphate + L-Glutamate + CTP + 2 H+  (cytosol)
   Genes: hhm:BN341_18130 or myr:MYRA21_3116

52. Utp:Ammonia Ligase (Adp-Forming) (rxn32058_c), EC 6.3.4.2
   ATP + NH3 + UTP → ADP + Phosphate + CTP + 2 H+  (cytosol)
   Genes: hhm:BN341_18130 or myr:MYRA21_3116

53. Atp:2'-Deoxy-5-Hydroxymethylcytidine-5'-Diphosphate Phosphotransferase (rxn00107_c), EC 2.7.4.6
   2'-Deoxy-5-hydroxymethylcytidine-5'-diphosphate + ATP ⇌ 2'-Deoxy-5-hydroxymethylcytidine-5'-triphosphate + ADP  (cytosol)
   Genes: fco:FCOL_07320

54. ATP:deoxycitidine 5'-phosphotransferase (rxn01220_c), EC 2.7.1.145, 2.7.1.74
   Deoxycytidine + ATP ⇌ dCMP + ADP + H+  (cytosol)
   Genes: tlt:OCC_10494 or fse:DI487_04645

55. 5'-Nucleotidase (Dcmp) (rxn29952_c), EC 3.1.3.-, 3.1.3.5
   H2O + dCMP → Phosphate + Deoxycytidine  (cytosol)
   Genes: ori:Q785_02475 or fat:DVK85_03515 or lut:Lupro_00155 or ibu:IB211_02953c